# Protein homeostasis > ubiquitin-proteasome system > membrane-associated protein degradation > ER-associated protein degradation (ERAD) > HRD1 E3 ubiquitin ligase complex > E2 ubiquitin-conjugating component Ubc7/13/14

Organism: Oropetium thomaeum
Source: MapMan bin assignment (PLAZA 5.0)

Genes assigned to this bin (2):
- Ot_Chr3_g18835
- Ot_Chr5_g04882

Identifier: 19.2.4.2.1.2
Parent bin: Protein homeostasis > ubiquitin-proteasome system > membrane-associated protein degradation > ER-associated protein degradation (ERAD) > HRD1 E3 ubiquitin ligase complex
